EMBL GEMs Saccharopolyspora spinosa NRRL 18395: Inorganic Ion Transport and Metabolism
Organism: Saccharopolyspora spinosa NRRL 18395
29 reactions and 23 genes.
The model file names no subsystems; reactions are grouped by the subsystem or pathway that their identifiers have in BiGG, VMH, KEGG or MetaCyc, so a group may be only a fragment of its pathway.

1. Copper (Cu+2) ABC transporter (periplasm), EC 3.6.3.4
   ATP [cytosol] + Cu2+ [cytosol] + H2O [cytosol] → ADP [cytosol] + H+ [cytosol] + Phosphate [cytosol] + Cu2+ [periplasm]
   Genes: WP_010696458.1

2. Glycosyl transferase
   Enterochelin + UDPglucose → H+ + UDP + Enterobactin monoglycosylated  (cytosol)
   Genes: WP_044573162.1 or WP_083822043.1

3. Glycosyl transferase
   UDPglucose + Enterobactin monoglycosylated → H+ + UDP + Salmochelin-S4  (cytosol)
   Genes: WP_044573162.1 or WP_083822043.1

4. FMNH2-dependent monooxygenase, EC 1.14.14.5
   Reduced FMN + Isethionic acid + O2 → FMN + Glycolaldehyde + H+ + H2O + Sulfite  (cytosol)
   Genes: WP_010697007.1

5. FMNH2-dependent monooxygenase (methanesulfonate), EC 1.14.14.5
   Reduced FMN + Methanesulfonate + O2 → Formaldehyde + FMN + H+ + H2O + Sulfite  (cytosol)
   Genes: WP_010697007.1

6. FMNH2-dependent monooxygenase (ethanesulfonate)
   Ethanesulfonate + Reduced FMN + O2 → Acetaldehyde + FMN + H+ + H2O + Sulfite  (cytosol)
   Genes: WP_010697007.1

7. FMNH2-dependent monooxygenase (butanesulfonate), EC 1.14.14.5
   Butanesulfonate + Reduced FMN + O2 → Butanal + FMN + H+ + H2O + Sulfite  (cytosol)
   Genes: WP_010697007.1

8. FMNH2-dependent monooxygenase (sulfoacetate)
   Reduced FMN + O2 + Sulfoacetate → FMN + Glyoxylate + H+ + H2O + Sulfite  (cytosol)
   Genes: WP_010697007.1

9. Enterochelin transport (secretion periplasm)
   Enterochelin [periplasm] + H+ [periplasm] → H+ [cytosol] + Enterochelin [extracellular space]
   Genes: WP_010312610.1

10. Magnesium (Mg+2) ABC transporter (ubtake, periplasm), EC 3.6.3.2
   ATP [cytosol] + H2O [cytosol] + Magnesium [periplasm] → ADP [cytosol] + H+ [cytosol] + Magnesium [cytosol] + Phosphate [cytosol]
   Genes: WP_010694082.1 or WP_029535031.1

11. Manganese (Mn+2) transport out via proton antiport (periplasm)
   Mn2+ [cytosol] + H+ [periplasm] → H+ [cytosol] + Mn2+ [periplasm]
   Genes: WP_010305182.1 or WP_029536153.1

12. Sodium proton antiporter (H:NA is 2) (periplasm)
   Sodium [cytosol] + 2 H+ [periplasm] → 2 H+ [cytosol] + Sodium [periplasm]
   Genes: WP_010307896.1

13. Sodium transport out via proton antiport (cytoplasm to periplasm)
   Sodium [cytosol] + H+ [periplasm] → H+ [cytosol] + Sodium [periplasm]
   Genes: WP_010312105.1 or WP_085982132.1

14. Ammonia reversible transport (periplasm)
   Ammonium [periplasm] ⇌ Ammonium [cytosol]
   Genes: none (spontaneous)

15. Salmochelin S4 transport secretion periplasm
   H+ [periplasm] + Salmochelin-S4 [periplasm] → H+ [cytosol] + Salmochelin-S4 [extracellular space]

16. Cadmium (Cd+2) transport out via proton antiport (periplasm)
   Cadmium [cytosol] + H+ [periplasm] → H+ [cytosol] + Cadmium [periplasm]
   Genes: WP_010305182.1 or WP_029536153.1

17. Cadmium (+2) transport in via permease (no H+)
   Cadmium [periplasm] → Cadmium [cytosol]

18. Cobalt (Co+2) ABC transporter (periplasm)
   ATP [cytosol] + Co2+ [cytosol] + H2O [cytosol] → ADP [cytosol] + H+ [cytosol] + Phosphate [cytosol] + Co2+ [periplasm]
   Genes: WP_085982090.1

19. Cobalt II transport via ABC system periplasm I
   ATP [cytosol] + H2O [cytosol] + Co2+ [periplasm] → ADP [cytosol] + Co2+ [cytosol] + H+ [cytosol] + Phosphate [cytosol]

20. Cobalt (Co+2) transport out via proton antiport (periplasm)
   Co2+ [cytosol] + H+ [periplasm] → H+ [cytosol] + Co2+ [periplasm]
   Genes: WP_010305182.1 or WP_029536153.1

21. Iron (II) transport via ABC system (periplasm)
   ATP [cytosol] + H2O [cytosol] + Fe2+ [periplasm] → ADP [cytosol] + Fe2+ [cytosol] + H+ [cytosol] + Phosphate [cytosol]
   Genes: WP_010314955.1 or WP_044572924.1

22. Iron (Fe+2) transport out via proton antiport (periplasm)
   Fe2+ [cytosol] + H+ [periplasm] → H+ [cytosol] + Fe2+ [periplasm]
   Genes: WP_029536153.1

23. Iron (II) transport in via proton symport (periplasm)
   Fe2+ [periplasm] + H+ [periplasm] → Fe2+ [cytosol] + H+ [cytosol]
   Genes: WP_010693395.1

24. Potassium transport in via proton symport (periplasm)
   H+ [periplasm] + Potassium [periplasm] → H+ [cytosol] + Potassium [cytosol]
   Genes: WP_010693970.1 or WP_010695022.1

25. Potassium transport out via proton antiport (periplasm)
   Potassium [cytosol] + H+ [periplasm] → H+ [cytosol] + Potassium [periplasm]
   Genes: WP_010312105.1 or WP_010693867.1 or WP_029535490.1 or WP_085982132.1

26. Nickle (Ni+2) transport out via proton antiport (periplasm)
   Nickel [cytosol] + H+ [periplasm] → H+ [cytosol] + Nickel [periplasm]
   Genes: WP_010305182.1 or WP_029536153.1

27. Nickel transport via ABC system (uptake, periplasm), EC 3.6.3.24
   ATP [cytosol] + H2O [cytosol] + Nickel [periplasm] → ADP [cytosol] + H+ [cytosol] + Nickel [cytosol] + Phosphate [cytosol]
   Genes: WP_010692550.1 and WP_010692552.1 and WP_044573369.1

28. Zinc (Zn+2) transport out via proton antiport (periplasm)
   Zinc [cytosol] + H+ [periplasm] → H+ [cytosol] + Zinc [periplasm]
   Genes: WP_010305182.1 or WP_029536153.1

29. Zinc transport in via permease (no H+)
   Zinc [periplasm] → Zinc [cytosol]

Genes: WP_010305182.1, WP_029536153.1, WP_085982090.1, WP_010696458.1, WP_044573162.1, WP_083822043.1, WP_010697007.1, WP_010314955.1, WP_044572924.1, WP_010693395.1, WP_010312610.1, WP_010693970.1, WP_010695022.1, WP_010312105.1, WP_010693867.1, WP_029535490.1, WP_085982132.1, WP_010694082.1, WP_029535031.1, WP_010307896.1, WP_010692550.1, WP_010692552.1, WP_044573369.1